# Biosynthesis of various plant secondary metabolites - Thermococcus gammatolerans
KEGG pathway tga00999
Organism: Thermococcus gammatolerans (Prokaryotes > Archaea > Methanobacteriota > Thermococcus)
Derived from the reference map by orthology, which does not show that the pathway is active here.
Class: Metabolism > Biosynthesis of other secondary metabolites

Reactions
L-Methionine => S-Adenosyl-L-methionine. Orthophosphate + Diphosphate + S-Adenosyl-L-methionine <=> ATP + L-Methionine + H2O (R00177, EC 2.5.1.6). Catalysed by S-adenosylmethionine synthetase: mat (TGAM_0577).
3-Dehydroshikimate => 3,5-Dehydroshikimate. 3-Dehydroshikimate + NADP+ <=> 3,5-Dehydroshikimate + NADPH + H+ (R12885, EC 1.1.1.25). Catalysed by shikimate dehydrogenase: aroE (TGAM_1595).
